Ethylene biosynthesis via 2-oxoglutarate in Halopseudomonas laoshanensis

Class: Alkene biosynthesis. Proteins placed by automatic annotation (unreviewed entries).

Member: 2-oxoglutarate dioxygenase (ethylene-forming) (EC 1.13.12.19); 2-oxoglutarate/L-arginine monooxygenase/decarboxylase (succinate-forming) (EC 1.14.20.7). Genes: DT594_12515 (A0A7V7KX47), DT594_12500 (A0A7V7KX59)
  2-oxoglutarate + O2 + 2 H(+) = ethene + 3 CO2 + H2O [RHEA:31523]
  L-arginine + 2-oxoglutarate + O2 = guanidine + L-glutamate 5-semialdehyde + succinate + CO2 [RHEA:31535]
Member: 2-oxoglutarate/L-arginine monooxygenase/decarboxylase (succinate-forming) (EC 1.14.20.7); 2-oxoglutarate dioxygenase (ethylene-forming) (EC 1.13.12.19). Genes: DT594_12595 (A0A7V7GTN0), DT594_12525 (A0A7V7GV51)
  L-arginine + 2-oxoglutarate + O2 = guanidine + L-glutamate 5-semialdehyde + succinate + CO2 [RHEA:31535]
  2-oxoglutarate + O2 + 2 H(+) = ethene + 3 CO2 + H2O [RHEA:31523]
